A KEGG organism pathway
Organism: Pseudomonas azotoformans (Prokaryotes > Bacteria > other Gammaproteobacteria > Pseudomonas)
Derived from the reference map by orthology, which does not show that the pathway is active here.

[Genes]
AYR47_05600: 5-formyltetrahydrofolate cyclo-ligase [K01934; EC 6.3.3.2]
AYR47_05195: diacylglycerol kinase [K00287; EC 1.5.1.3]
glyA (AYR47_02735): serine hydroxymethyltransferase [K00600; EC 2.1.2.1]
glyA (AYR47_04430): serine hydroxymethyltransferase [K00600; EC 2.1.2.1]
AYR47_05255: thymidylate synthase [K00560; EC 2.1.1.45]
AYR47_20150: methionine synthase [K00548; EC 2.1.1.13]

The pathway described above: Folate transport and metabolism - Pseudomonas azotoformans
KEGG pathway pazo04981
Class: Organismal Systems > Digestive system
